Pathway: Biosynthesis of various antibiotics - Pectobacterium polonicum
KEGG pathway ppoo00998
Organism: Pectobacterium polonicum (Prokaryotes > Bacteria > Enterobacteria > Pectobacterium)
Projected from a reference pathway through KEGG orthologs, so not all of it need apply to this organism.
Only part of this genome's gene assignments is listed here.
Class: Metabolism > Biosynthesis of other secondary metabolites

Reactions:
* Anthraniloyl-CoA => 2-Methylquinolin-4-ol. Anthraniloyl-CoA + 2 Malonyl-CoA <=> 2-Methylquinolin-4-ol + 3 CO2 + 3 CoA (R12049, EC 2.3.1.-). Catalysed by acyl carrier protein: acpP (LW347_12715).
